Organism: Halobacillus halophilus DSM 2266, genome GCF_000284515.1 (Bacilli); 12 of 12 orthologous groups of one pathway present.

- MetL1, Aspartate kinase (COG0527; EC 2.7.2.4): HBHAL_RS10235 (WP_014643329.1, 413 aa), HBHAL_RS12000 (WP_014643698.1, 449 aa)
- Asd, Aspartate-semialdehyde dehydrogenase (COG0136; EC 1.2.1.11): HBHAL_RS10230 (WP_041601321.1, 348 aa)
- DapA, 4-hydroxy-tetrahydrodipicolinate synthase (COG0329; EC 4.3.3.7): HBHAL_RS06865 (WP_014642634.1, 305 aa), HBHAL_RS10240 (WP_041601322.1, 299 aa), HBHAL_RS19425 (WP_014645234.1, 297 aa)
- DapB, 4-hydroxy-tetrahydrodipicolinate reductase (COG0289; EC 1.17.1.8): HBHAL_RS11035 (WP_014643498.1, 267 aa)
- DapD, Tetrahydrodipicolinate N-succinyltransferase (COG2171; EC 2.3.1.117): HBHAL_RS08805 (WP_014643031.1, 239 aa)
- AbgB, N-acetyldiaminopimelate deacetylase (COG1473; EC 3.5.1.47): HBHAL_RS02855 (WP_014641828.1, 433 aa), HBHAL_RS02860 (WP_014641829.1, 405 aa), HBHAL_RS06110 (WP_014642473.1, 394 aa), HBHAL_RS08810 (WP_014643032.1, 371 aa), HBHAL_RS15625 (WP_041601407.1, 394 aa), HBHAL_RS18920 (WP_014645135.1, 395 aa)
- DapF, Diaminopimelate epimerase (COG0253; EC 5.1.1.7): HBHAL_RS08065 (WP_014642872.1, 324 aa)
- LysA, Diaminopimelate decarboxylase (COG0019; EC 4.1.1.20): HBHAL_RS11435 (WP_041601342.1, 434 aa), HBHAL_RS18755 (WP_014645100.1, 401 aa)
- ARO8, 2-aminoadipate aminotransferase (COG1167; EC 2.6.1.39): HBHAL_RS06890 (WP_014642638.1, 470 aa)
- LysX, LysW-2-aminoadipate ligase (COG0189; EC 6.3.2.43): HBHAL_RS03800 (WP_014642025.1, 314 aa)
- Lys2b, 2-aminoadipate reductase (COG3320; EC 1.2.1.31): HBHAL_RS01960 (WP_014641660.1, 365 aa)
- Saccharopine reductase, EC 1.5.1.10 (COG1748): HBHAL_RS04495 (WP_041601196.1, 383 aa)

Pathway or system: Lysine biosynthesis.
